Organism: Thiolapillus brandeum. Proteins placed by automatic annotation (unreviewed entries).

Sub-pathway: L-tryptophan from chorismate
Step 1 of 5: anthranilate synthase (EC 4.1.3.27). Genes: trpE (TBH_C0053, A0A7U6GG45)
  chorismate + L-glutamine = anthranilate + pyruvate + L-glutamate + H(+) [RHEA:21732]
Step 2 of 5: anthranilate phosphoribosyltransferase (EC 2.4.2.18). Genes: trpD (TBH_C0055, A0A7U6GG62)
  N-(5-phospho-beta-D-ribosyl)anthranilate + diphosphate = 5-phospho-alpha-D-ribose 1-diphosphate + anthranilate [RHEA:11768]
Step 3 of 5: phosphoribosylanthranilate isomerase (EC 5.3.1.24). Genes: trpF (TBH_C1289, A0A7U6JH85)
  N-(5-phospho-beta-D-ribosyl)anthranilate = 1-(2-carboxyphenylamino)-1-deoxy-D-ribulose 5-phosphate [RHEA:21540]
Step 4 of 5: indole-3-glycerol-phosphate synthase (EC 4.1.1.48). Genes: trpC (TBH_C0056, A0A7U6GG56)
  1-(2-carboxyphenylamino)-1-deoxy-D-ribulose 5-phosphate + H(+) = (1S,2R)-1-C-(indol-3-yl)glycerol 3-phosphate + CO2 + H2O [RHEA:23476]
Step 5 of 5: tryptophan synthase (EC 4.2.1.20). Genes: trpB (TBH_C0240, A0A7U6GGH2), trpA (TBH_C1291, A0A7U6GID7), trpB (TBH_C1290, A0A7U6JIG5)
  (1S,2R)-1-C-(indol-3-yl)glycerol 3-phosphate + L-serine = D-glyceraldehyde 3-phosphate + L-tryptophan + H2O [RHEA:10532]

Pathway: L-tryptophan biosynthesis (amino-acid biosynthesis) in Thiolapillus brandeum.
